Riboflavin metabolism in Desulfovibrio bastinii DSM 16055
Subsystem of EMBL GEMs Desulfovibrio bastinii DSM 16055, a genome-scale metabolic model of Desulfovibrio bastinii DSM 16055. It holds 3 reactions and 2 genes.
The model file names no subsystems; reactions are grouped by the subsystem or pathway that their identifiers have in BiGG, VMH, KEGG or MetaCyc, so a group may be only a fragment of its pathway.

- FMN + H2O -> Phosphate + Riboflavin in the cytosol. ACP1 FMN (EC 3.1.3.2), encoded by WP_027179545.1.
- GTP + 3 H2O -> Formate + 2 H+ + Diphosphate + 2 5 Diamino 6 hydroxy 4 5 phosphoribosylamino pyrimidine in the cytosol. GTP cyclohydrolase II, no gene assigned.
- H+ + H2O + 2 5 Diamino 6 hydroxy 4 5 phosphoribosylamino pyrimidine -> 5-Amino-6-(5'-phosphoribosylamino)uracil + Ammonium in the cytosol. Diaminohydroxyphosphoribosylaminopyrimidine deaminase, encoded by WP_027180356.1.

Genes: WP_027179545.1, WP_027180356.1